Alternate Carbon Metabolism in Actinoplanes awajinensis subsp mycoplanecinus NRRL B 16712
Subsystem of EMBL GEMs Actinoplanes awajinensis subsp mycoplanecinus NRRL B 16712, a genome-scale metabolic model of Actinoplanes awajinensis subsp mycoplanecinus NRRL B 16712. It holds 122 reactions and 150 genes.
The model file names no subsystems; reactions are grouped by the subsystem or pathway that their identifiers have in BiGG, VMH, KEGG or MetaCyc, so a group may be only a fragment of its pathway.

reaction | equation | compartment | EC | gene rule | PMID
12PPDt: S-Propane-1,2-diol facilitated transport | (S)-Propane-1,2-diol [extracellular space] ⇌ (S)-Propane-1,2-diol [cytosol] | several | - | WP_067690120.1 | -
LCARS: Lacaldehyde reductase (S-propane-1,2-diol forming) | H+ + L-Lactaldehyde + NADH ⇌ (S)-Propane-1,2-diol + NAD+ | cytosol | 1.1.1.77 | WP_067686599.1 | -
2DGLCNRx: 2-dehydro-D-gluconate reductase (NADH) | H+ + NADH + 2-Dehydro-D-gluconate → D-Gluconate + NAD+ | cytosol | - | WP_067691021.1 | -
5DGLCNR: 5-dehydro-D-gluconate reductase | 5-Dehydro-D-gluconate + H+ + NADPH ⇌ D-Gluconate + NADP+ | cytosol | 1.1.1.69 | WP_067694122.1 | -
GNK: Gluconokinase | ATP + D-Gluconate → 6-Phospho-D-gluconate + ADP + H+ | cytosol | 2.7.1.12 | WP_067707994.1 | -
2DGLCNRy: 2-dehydro-D-gluconate reductase (NADPH) | H+ + NADPH + 2-Dehydro-D-gluconate → D-Gluconate + NADP+ | cytosol | 1.1.1.215 | WP_067691021.1 | -
2HH24DDH1: 2hh24dd hydratase | H2O + 2-Hydroxyhepta-2-4-dienedioate → 2,4-Dihydroxyhept-2-enedioate | cytosol | - | WP_067685272.1 or WP_067696250.1 | -
DHEDAA: 2,4-dihydroxyhept-2-ene-1,7-dioic acid aldolase | 2,4-Dihydroxyhept-2-enedioate → Pyruvate + Succinic semialdehyde | cytosol | 4.1.2.52 | WP_067691316.1 | -
MCITL2: Methylisocitrate lyase | Methylisocitrate ⇌ Pyruvate + Succinate | cytosol | 4.1.3.30 | WP_067685885.1 or WP_067690213.1 or WP_067705828.1 | -
OCOAT2r: 3-oxoacid CoA-transferase (Succinyl-CoA: 3-methylbutanoate) | Succinyl-CoA + 3-Methylbutanoic acid ⇌ Succinate + Isovaleryl-CoA | cytosol | - | - | -
VOR1b: 4-methyl-2-oxopentaoate dehydrogenase (ferredoxin) | 4-Methyl-2-oxopentanoate + CoA + Ferredoxin (oxidized form 4:2) ⇌ CO2 + H+ + Isovaleryl-CoA + Ferredoxin (reduced form 4:2) | cytosol | - | - | -
3HCINNMH: 3-hydroxycinnamate hydroxylase | 3-hydroxycinnamic acid + H+ + NADH + O2 → 2,3-dihydroxicinnamic acid + H2O + NAD+ | cytosol | 1.14.13.127 | WP_067702552.1 | -
DHCINDO: 2,3-dihydroxycinnamate 1,2-dioxygenase | 2,3-dihydroxicinnamic acid + O2 → H+ + 2-hydroxy-6-ketononatrienedioate | cytosol | 1.13.11.16 | - | -
HKNTDH: 2-hydroxy-6-ketononotrienedioate hydrolase | H2O + 2-hydroxy-6-ketononatrienedioate → Fumarate + H+ + 2-Oxopent-4-enoate | cytosol | 3.7.1.14 | WP_067685264.1 | -
OP4ENH: 2-oxopent-4-enoate hydratase | H2O + 2-Oxopent-4-enoate → 4-Hydroxy-2-oxopentanoate | cytosol | 4.2.1.80 | WP_067685272.1 | -
HOPNTAL: 4-hydroxy-2-oxopentanoate aldolase | 4-Hydroxy-2-oxopentanoate → Acetaldehyde + Pyruvate | cytosol | 4.1.3.39 | WP_067685270.1 | -
ALDD2x: Aldehyde dehydrogenase (acetaldehyde, NAD) | Acetaldehyde + H2O + NAD+ → Acetate + 2 H+ + NADH | cytosol | 1.2.1.5 | WP_067685215.1 or WP_067685774.1 or WP_067688914.1 or WP_067696787.1 or WP_067706839.1 | -
ALDD2y: Aldehyde dehydrogenase (acetaldehyde, NADP) | Acetaldehyde + H2O + NADP+ → Acetate + 2 H+ + NADPH | cytosol | 1.2.1.5 | WP_067688914.1 | -
3HPPPNH: 3-(3-hydroxy-phenyl)propionate hydroxylase | 3-(3-hydroxy-phenyl)propionate + H+ + NADH + O2 → 3-(2,3-Dihydroxyphenyl)propanoate + H2O + NAD+ | cytosol | 1.14.13.127 | WP_067702552.1 | -
HPPPNDO: 2,3-dihydroxypheylpropionate 1,2-dioxygenase | 3-(2,3-Dihydroxyphenyl)propanoate + O2 → H+ + 2-Hydroxy-6-oxonona-2,4-diene-1,9-dioate | cytosol | 1.13.11.16 | - | -
HKNDDH: 2-hydroxy-6-ketonona-2,4-dienedioic acid hydrolase | H2O + 2-Hydroxy-6-oxonona-2,4-diene-1,9-dioate → H+ + 2-Oxopent-4-enoate + Succinate | cytosol | 3.7.1.14 | WP_067685264.1 | -
AB6PGH: Arbutin 6-phosphate glucohydrolase | Arbutin 6-phosphate + H2O → D-Glucose 6-phosphate + Hydroquinone | cytosol | 3.2.1.86 | WP_067687268.1 or WP_067699635.1 or WP_067702621.1 or WP_083971493.1 | -
PGMT: Phosphoglucomutase | D-Glucose 1-phosphate ⇌ D-Glucose 6-phosphate | cytosol | 5.4.2.5 | WP_067698211.1 or WP_067700641.1 | -
TRE6PS: Alpha,alpha-trehalose-phosphate synthase (UDP-forming) | D-Glucose 6-phosphate + UDPglucose → H+ + Alpha,alpha'-Trehalose 6-phosphate + UDP | cytosol | 2.4.1.15 | WP_067705449.1 | -
TRE6PH: Trehalose-6-phosphate hydrolase | H2O + Alpha,alpha'-Trehalose 6-phosphate → D-Glucose 6-phosphate + D-Glucose | cytosol | 3.2.1.93 | WP_067684450.1 or WP_067696540.1 | -
XYLI2: Xylose isomerase | D-Glucose ⇌ D-Fructose | cytosol | 5.3.1.5 | WP_067695834.1 | -
HEX7: Hexokinase (D-fructose:ATP) | ATP + D-Fructose → ADP + D-Fructose 6-phosphate + H+ | cytosol | 2.7.1.4 | WP_067685494.1 | -
MAN6PI: Mannose-6-phosphate isomerase | D-Mannose 6-phosphate ⇌ D-Fructose 6-phosphate | cytosol | 5.3.1.8 | WP_067684448.1 or WP_067688932.1 or WP_067699601.1 | -
TRE6PP: Trehalose-phosphatase | H2O + Alpha,alpha'-Trehalose 6-phosphate → Phosphate + Trehalose | cytosol | 3.1.3.12 | WP_067693248.1 and WP_067708154.1 | -
MTI: Maltose trehalose isomerase | Trehalose ⇌ Maltose | cytosol | 5.4.99.16 | WP_067696287.1 or WP_067697192.1 | -
AMALT1: Amylomaltase (maltotriose) | Maltose + Maltotriose → D-Glucose + Maltotetraose | cytosol | 2.4.1.25 | WP_083971817.1 | -
AMALT2: Amylomaltase (maltotetraose) | Maltose + Maltotetraose → D-Glucose + Maltopentaose | cytosol | 2.4.1.25 | WP_083971817.1 | -
AMALT3: Amylomaltase (maltopentaose) | Maltose + Maltopentaose → D-Glucose + Maltohexaose | cytosol | 2.4.1.25 | WP_083971817.1 | -
AMALT4: Amylomaltase (maltohexaose) | Maltose + Maltohexaose → D-Glucose + Maltoheptaose | cytosol | 2.4.1.25 | WP_083971817.1 | -
MLTG5: Maltodextrin glucosidase (maltoheptaose) | H2O + Maltoheptaose → D-Glucose + Maltohexaose | cytosol | 3.2.1.20 | WP_067683855.1 or WP_067684450.1 or WP_067696737.1 | -
MLTG4: Maltodextrin glucosidase (maltohexaose) | H2O + Maltohexaose → D-Glucose + Maltopentaose | cytosol | 3.2.1.20 | WP_067683855.1 or WP_067684450.1 or WP_067696737.1 | -
MLTG3: Maltodextrin glucosidase (maltopentaose) | H2O + Maltopentaose → D-Glucose + Maltotetraose | cytosol | 3.2.1.74 | WP_067683855.1 or WP_067684450.1 or WP_067696737.1 | -
MLTG2: Maltodextrin glucosidase (maltotetraose) | H2O + Maltotetraose → D-Glucose + Maltotriose | cytosol | - | WP_067683855.1 or WP_067684450.1 or WP_067696737.1 or WP_067698960.1 | -
MLTG1: Maltodextrin glucosidase (maltotriose) | H2O + Maltotriose → D-Glucose + Maltose | cytosol | 3.2.1.20 | WP_067683855.1 or WP_067684450.1 or WP_067696737.1 or WP_067698960.1 | -
ACM6PH: N-acetylmuramate 6-phosphate hydrolase | N-acetylmuramate 6-phosphate + H2O → N-Acetyl-D-glucosamine 6-phosphate + D-Lactate | cytosol | 4.2.1.126 | WP_083971805.1 | -
AGDC: N-acetylglucosamine-6-phosphate deacetylase | N-Acetyl-D-glucosamine 6-phosphate + H2O → Acetate + D-Glucosamine 6-phosphate | cytosol | 3.5.1.25 | WP_067700226.1 | -
G6PDA: Glucosamine-6-phosphate deaminase | D-Glucosamine 6-phosphate + H2O → D-Fructose 6-phosphate + Ammonium | cytosol | 3.5.99.6 | WP_067700232.1 | -
AMANAPEr: N-acetylmannosamine 6-phosphate epimerase | N-Acetyl-D-mannosamine 6-phosphate ⇌ N-Acetyl-D-glucosamine 6-phosphate | cytosol | 5.1.3.9 | - | -
ALCD19: Alcohol dehydrogenase (glycerol) | D-Glyceraldehyde + H+ + NADH ⇌ Glycerol + NAD+ | cytosol | 1.1.1.72 | WP_067685209.1 or WP_067686864.1 or WP_067698476.1 | -
GLYK: Glycerol kinase | ATP + Glycerol → ADP + Glycerol 3-phosphate + H+ | cytosol | 2.7.1.30 | WP_067690117.1 | -
ALDD19xr: Aldehyde dehydrogenase (phenylacetaldehyde, NAD) | H2O + NAD+ + Phenylacetaldehyde ⇌ 2 H+ + NADH + Phenylacetic acid | cytosol | 1.2.1.5 | WP_067689186.1 | -
PACCOAL: Phenylacetate-CoA ligase | ATP + CoA + Phenylacetic acid → AMP + Phenylacetyl-CoA + Diphosphate | cytosol | 6.2.1.30 | WP_067690580.1 or WP_067690592.1 or WP_067708429.1 | -
PACCOAE: Ring 1,2-phenylacetyl-CoA epoxidase (NADPH) | H+ + NADPH + O2 + Phenylacetyl-CoA → H2O + NADP+ + Ring 1,2-epoxyphenylacetyl-CoA | cytosol | - | - | -
REPHACCOAI: Ring 1,2-epoxyphenylacetyl-CoA isomerase (oxepin-CoA forming) | Ring 1,2-epoxyphenylacetyl-CoA ⇌ 2-oxepin-2(3H)-ylideneacetyl-CoA | cytosol | - | WP_067697597.1 | -
OXCOAHDH: Oxepin-CoA hydrolase/ 3-oxo-5,6-dehydrosuberyl-CoA semialdehyde dehydrogenase (NADP+) | 2-oxepin-2(3H)-ylideneacetyl-CoA + 2 H2O + NADP+ → 3-oxo-5,6-dehydrosuberyl-CoA + 2 H+ + NADPH | cytosol | - | WP_067698521.1 | -
OXDHCOAT: 3-oxo-5,6-dehydrosuberyl-CoA thiolase | 3-oxo-5,6-dehydrosuberyl-CoA + CoA → 2,3-dehydroadipyl-CoA + Acetyl-CoA | cytosol | 2.3.1.223 | WP_067697597.1 and WP_067698532.1 | -
DHACOAH: 2,3-dehydroadipyl-CoA hydratase | 2,3-dehydroadipyl-CoA + H2O ⇌ (3S)-3-Hydroxyadipyl-CoA | cytosol | 4.2.1.17 | WP_067685231.1 or WP_067689520.1 | -
HADPCOADH3: 3-hydroxyadipyl-CoA dehydrogenase (NAD+) | (3S)-3-Hydroxyadipyl-CoA + NAD+ ⇌ H+ + NADH + 3-Oxoadipyl-CoA | cytosol | 1.1.1.35 | - | -
ALDD3y: Aldehyde dehydrogenase (propanal, NADP) | H2O + NADP+ + Propanal → 2 H+ + NADPH + Propionate (n-C3:0) | cytosol | - | WP_067688914.1 | -
ACCOAL: Acetate-CoA ligase (ADP-forming) | ATP + CoA + Propionate (n-C3:0) → ADP + Phosphate + Propanoyl-CoA | cytosol | 6.2.1.13 | WP_067689102.1 | -
MCITS: 2-methylcitrate synthase | H2O + Oxaloacetate + Propanoyl-CoA → 2-Methylcitrate + CoA + H+ | cytosol | 2.3.3.5 | WP_067707841.1 | -
PTA2: Phosphate acetyltransferase | Phosphate + Propanoyl-CoA → CoA + Propanoyl phosphate | cytosol | 2.3.1.8 | - | -
PPAKr: Propionate kinase | ADP + Propanoyl phosphate ⇌ ATP + Propionate (n-C3:0) | cytosol | 2.7.2.15 | WP_067685468.1 or WP_067697247.1 | -
ALDD4: Aldehyde dehydrogenase (butanal, NAD) | Butanal + H2O + NAD+ → Butyrate (n-C4:0) + 2 H+ + NADH | cytosol | - | WP_067706839.1 | -
ALLTAMH: Allantoate amidohydrolase | Allantoate + 2 H+ + 2 H2O → CO2 + 2 Ammonium + (-)-Ureidoglycolate | cytosol | 3.5.3.9 | WP_067700799.1 | -
AMANK: N-acetyl-D-mannosamine kinase | N-Acetyl-D-mannosamine + ATP → N-Acetyl-D-mannosamine 6-phosphate + ADP + H+ | cytosol | 2.7.1.60 | - | -
ARAI: L-arabinose isomerase | L-Arabinose ⇌ L-Ribulose | cytosol | 5.3.1.4 | WP_067688143.1 or WP_067698272.1 | -
RBK_L1: L-ribulokinase (L-ribulose) | ATP + L-Ribulose → ADP + H+ + L-Ribulose 5-phosphate | cytosol | 2.7.1.16 | WP_067700401.1 or WP_083972108.1 | -
RBP4E: L-ribulose-phosphate 4-epimerase | L-Ribulose 5-phosphate ⇌ D-Xylulose 5-phosphate | cytosol | 5.1.3.4 | WP_083971924.1 | -
ARGDr: Arginine deiminase | L-Arginine + H2O → L-Citrulline + Ammonium | cytosol | 3.5.3.6 | WP_067690369.1 or WP_067697216.1 or WP_067699213.1 or WP_067699261.1 | -
ASCBPL: L-ascorbate 6-phosphate lactonase | L-ascorbate-6-phosphate + H2O → 3-keto-L-gulonate-6-phosphate + H+ | cytosol | 3.1.1.- | WP_083970801.1 | -
KG6PDC: 3-keto-L-gulonate 6-phosphate decarboxylase | 3-keto-L-gulonate-6-phosphate + H+ → CO2 + L-Xylulose 5-phosphate | cytosol | 4.1.1.85 | - | -
X5PL3E: L-xylulose 5-phosphate 3-epimerase | L-Xylulose 5-phosphate → L-Ribulose 5-phosphate | cytosol | 5.1.3.22 | WP_083971924.1 | -
BGLA1: 6-phospho-beta-glucosidase | H2O + 6pgg c → D-Glucose 6-phosphate + D-Glucose | cytosol | - | WP_067699635.1 or WP_083971493.1 | -
CDGUNPD: 3,5-cyclic-nucleotide phosphodiesterase | H2O + Cyclic diguanosine monophosphate → H+ + 5-Phosphoguanylyl(3->5)guanosine | cytosol | - | WP_067685609.1 or WP_067691904.1 or WP_067691991.1 or WP_067693309.1 or WP_067696746.1 or WP_067699423.1 or WP_083970811.1 or WP_083971392.1 or WP_083971489.1 or WP_083972550.1 | -
CYTDH: Cytidine hydrolase | Cytidine + H2O → Cytosine + D-Ribose | cytosol | 3.2.2.8 | WP_083972649.1 | -
RBK: Ribokinase | ATP + D-Ribose → ADP + H+ + Alpha-D-Ribose 5-phosphate | cytosol | 2.7.1.15 | WP_067696512.1 or WP_083970965.1 | -
DRBK: Deoxyribokinase | ATP + Deoxyribose → 2-Deoxy-D-ribose 5-phosphate + ADP + H+ | cytosol | 2.7.1.15 | WP_083970965.1 | -
DRPA: Deoxyribose-phosphate aldolase | 2-Deoxy-D-ribose 5-phosphate → Acetaldehyde + Glyceraldehyde 3-phosphate | cytosol | 4.1.2.4 | WP_067691603.1 or WP_067706842.1 | -
TGBPA: Tagatose-bisphosphate aldolase | D-Tagatose 1,6-biphosphate ⇌ Dihydroxyacetone phosphate + Glyceraldehyde 3-phosphate | cytosol | 4.1.2.40 | - | -
ALKP: Alkaline phosphatase | Dihydroxyacetone phosphate + H2O → Dihydroxyacetone + Phosphate | cytosol | 3.1.3.2 | WP_083971953.1 | -
RMPA: Rhamnulose-1-phosphate aldolase | L-Rhamnulose 1-phosphate ⇌ Dihydroxyacetone phosphate + L-Lactaldehyde | cytosol | 4.1.2.19 | - | -
LCADi: Lactaldehyde dehydrogenase | H2O + L-Lactaldehyde + NAD+ → 2 H+ + L-Lactate + NADH | cytosol | 1.2.1.22 | WP_067685209.1 or WP_067688611.1 or WP_067688914.1 or WP_067696787.1 or WP_067706839.1 | -
DTARTD: D(-)-tartrate dehydratase | D-tartrate → H2O + Oxaloacetate | cytosol | 4.2.1.81 | WP_067700270.1 | -
FFSD: Beta-fructofuranosidase | H2O + Sucrose 6-phosphate → D-Fructose + D-Glucose 6-phosphate | cytosol | 3.2.1.26 | WP_067687920.1 | -
FORCT: Formyl-CoA Transferase | Formyl-CoA + Oxalate ⇌ Formate + Oxalyl-CoA | cytosol | 2.8.3.16 | WP_067696839.1 | -
FRUK: Fructose-1-phosphate kinase | ATP + D-Fructose 1-phosphate → ADP + D-Fructose 1,6-bisphosphate + H+ | cytosol | 2.7.1.56 | WP_067686056.1 | -
GALCTD: Galactarate dehydratase | D-Galactarate → 5-Dehydro-4-deoxy-D-glucarate + H2O | cytosol | 4.2.1.42 | WP_067708672.1 | -
GLCRAL: 5-dehydro-4-deoxyglucarate aldolase | 5-Dehydro-4-deoxy-D-glucarate → 2-Hydroxy-3-oxopropanoate + Pyruvate | cytosol | 4.1.2.20 | WP_067691316.1 | -
HPYRI: Hydroxypyruvate isomerase | Hydroxypyruvate ⇌ 2-Hydroxy-3-oxopropanoate | cytosol | 5.3.1.22 | WP_067707581.1 | -
TRSARr: Tartronate semialdehyde reductase | 2-Hydroxy-3-oxopropanoate + H+ + NADH ⇌ (R)-Glycerate + NAD+ | cytosol | 1.1.1.60 | WP_083971343.1 | -
GALS3: A-galactosidase (melibiose) | H2O + Melibiose → D-Galactose + D-Glucose | cytosol | 3.2.1.22 | WP_067683855.1 or WP_067692676.1 or WP_067696737.1 or WP_067702347.1 | -
GALKr: Galactokinase | ATP + D-Galactose ⇌ ADP + Alpha-D-Galactose 1-phosphate + H+ | cytosol | 2.7.1.6 | WP_067687005.1 | -
GLCRD: Glucarate dehydratase | D-Glucarate → 5-Dehydro-4-deoxy-D-glucarate + H2O | cytosol | 4.2.1.40 | WP_067691366.1 | -
GLTPD: Galactitol-1-phosphate dehydrogenase | Galactitol 1-phosphate + NAD+ ⇌ H+ + NADH + D-Tagatose 6-phosphate | cytosol | 1.1.1.251, 1.1.1. | WP_067706099.1 | -
PFK_2: Phosphofructokinase | ATP + D-Tagatose 6-phosphate → ADP + H+ + D-Tagatose 1,6-biphosphate | cytosol | 2.7.1.56 | WP_067684174.1 or WP_067702290.1 | -
GUI1: Glucuronate isomerase (D-glucuronate) | D-Glucuronate ⇌ D-Fructuronate | cytosol | 5.3.1.12 | WP_067696429.1 | -
MANAO: Mannonate oxidoreductase | D-Mannonate + NAD+ ⇌ D-Fructuronate + H+ + NADH | cytosol | 1.1.1.57 | WP_067696426.1 | -
GUI2: Glucuronate isomerase (D-galacturonate) | D-Galacturonate ⇌ D-Tagaturonate | cytosol | 5.3.1.12 | WP_067696429.1 | -
HPYRRx: Hydroxypyruvate reductase (NADH) | H+ + Hydroxypyruvate + NADH → (R)-Glycerate + NAD+ | cytosol | 1.1.1.81 | WP_067691021.1 | -
HPYRRy: Hydroxypyruvate reductase (NADPH) | H+ + Hydroxypyruvate + NADPH → (R)-Glycerate + NADP+ | cytosol | 1.1.1.81 | WP_067691021.1 | -
LACZ: B-galactosidase | H2O + Lactose → D-Galactose + D-Glucose | cytosol | 3.2.1.23 | WP_067692048.1 or WP_067692666.1 or WP_067695928.1 or WP_067707915.1 | -
LACZpp: B-galactosidase | H2O + Lactose → D-Galactose + D-Glucose | periplasm | 3.2.1.23 | WP_067692048.1 or WP_067696671.1 | -
MMM2: Methylmalonyl-CoA mutase | Succinyl-CoA → (R)-Methylmalonyl-CoA | cytosol | 5.4.99.2 | (WP_067685754.1 and WP_067688588.1) or (WP_067707034.1 and WP_067707037.1) | -
MME: Methylmalonyl-CoA epimerase | (R)-Methylmalonyl-CoA ⇌ (S)-Methylmalonyl-CoA | cytosol | 5.1.99.1 | WP_067685762.1 or WP_067691845.1 | -
MNNH: D-mannonate hydrolyase | D-Mannonate → 2-Dehydro-3-deoxy-D-gluconate + H2O | cytosol | 4.2.1.8 | - | -
DDGLK: 2-dehydro-3-deoxygluconokinase | 2-Dehydro-3-deoxy-D-gluconate + ATP → 2-Dehydro-3-deoxy-D-gluconate 6-phosphate + ADP + H+ | cytosol | 2.7.1.45 | WP_083970820.1 | -
OBTFL: 2-Oxobutanoate formate lyase | 2-Oxobutanoate + CoA → Formate + Propanoyl-CoA | cytosol | 2.3.1.54 | WP_067701645.1 or (WP_067701643.1 and WP_067701645.1) | -
PGLYCP: Phosphoglycolate phosphatase | 2-Phosphoglycolate + H2O → Glycolate + Phosphate | cytosol | 3.1.3.18 | WP_067687465.1 or WP_067693182.1 or WP_067694813.1 or WP_067702815.1 or WP_083971231.1 or WP_083971726.1 | -
GLYCTO2: Glycolate oxidase | Glycolate + Ubiquinone-8 → Glyoxylate + Ubiquinol-8 | cytosol | - | WP_067685202.1 or (WP_067684921.1 and WP_083971104.1) or (WP_067684919.1 and WP_067684921.1 and WP_083970857.1) | -
GLYCTO3: Glycolate oxidase | Glycolate + Menaquinone 8 → Glyoxylate + Menaquinol 8 | cytosol | - | WP_067685202.1 or (WP_067684921.1 and WP_083971104.1) or (WP_067684919.1 and WP_067684921.1 and WP_083970857.1) | -
GLYCTO4: Glycolate oxidase | 2-Demethylmenaquinone 8 + Glycolate → 2-Demethylmenaquinol 8 + Glyoxylate | cytosol | - | WP_067685202.1 or (WP_067684921.1 and WP_083971104.1) or (WP_067684919.1 and WP_067684921.1 and WP_083970857.1) | -
PMANM: Phosphomannomutase | D-Mannose 1-phosphate ⇌ D-Mannose 6-phosphate | cytosol | 5.4.2.8 | WP_067688445.1 or WP_067688920.1 or WP_067699601.1 or WP_067706874.1 | -
MN6PP: Mannose 6-phosphate phosphatase | H2O + D-Mannose 6-phosphate → D-Mannose + Phosphate | cytosol | - | WP_067694468.1 | -
HEX4: Hexokinase (D-mannose:ATP) | ATP + D-Mannose → ADP + H+ + D-Mannose 6-phosphate | cytosol | 2.7.1.7 | - | -
RMI: L-rhamnose isomerase | L-Rhamnose ⇌ L-Rhamnulose | cytosol | 5.3.1.14 | WP_067686061.1 | -
RMK: Rhamnulokinase | ATP + L-Rhamnulose → ADP + H+ + L-Rhamnulose 1-phosphate | cytosol | 2.7.1.5 | WP_067699882.1 | -
SUCR: Sucrose hydrolyzing enzyme | H2O + Sucrose → D-Fructose + D-Glucose | cytosol | 3.2.1.48 | WP_067684450.1 or WP_067687920.1 | -
TAUDO: Taurine dioxygenase | 2-Oxoglutarate + O2 + Taurine → Aminoacetaldehyde + CO2 + H+ + Sulfite + Succinate | cytosol | 1.14.11.17 | WP_067685301.1 or WP_067686205.1 | -
UDPG4E: UDPglucose 4-epimerase | UDPglucose ⇌ UDPgalactose | cytosol | 5.1.3.2 | WP_067684414.1 or WP_067686516.1 or WP_067687007.1 or WP_067689691.1 or WP_067690589.1 or WP_067691532.1 or WP_067697638.1 or WP_067700280.1 or WP_067706589.1 | -
URIH: Uridine hydrolase | H2O + Uridine → D-Ribose + Uracil | cytosol | 3.2.2.3 | WP_083972649.1 | -
XYLI1: Xylose isomerase | D-Xylose ⇌ D-Xylulose | cytosol | 5.3.1.5 | WP_067695834.1 | -
XYLK: Xylulokinase | ATP + D-Xylulose → ADP + H+ + D-Xylulose 5-phosphate | cytosol | 2.7.1.17 | WP_067695831.1 or WP_083972108.1 | -
GGGABADr: Gamma-glutamyl-gamma aminobutyric acid dehydrogenase | Gamma-glutamyl-gamma-butyraldehyde + H2O + NADP+ ⇌ Gamma-glutamyl-gamma aminobutyric acid + 2 H+ + NADPH | cytosol | 1.2.1.- | WP_067685215.1 | -
GGGABAH: Gamma-glutamyl-gamma-aminobutyric acid hydrolase | Gamma-glutamyl-gamma aminobutyric acid + H2O → 4-Aminobutanoate + L-Glutamate | cytosol | 3.5.1.94 | - | -
GGPTRCS: Gamma glutamyl putrescine synthase | ATP + L-Glutamate + Putrescine → ADP + Gamma-glutamyl-putrescine + H+ + Phosphate | cytosol | 6.3.1.11 | - | -
GGPTRCO: Gamma glutamyl putrescine oxidase | Gamma-glutamyl-putrescine + H2O + O2 → Gamma-glutamyl-gamma-butyraldehyde + Hydrogen peroxide + Ammonium | cytosol | - | WP_067691916.1 or WP_067708747.1 | -

Genes: WP_067690120.1, WP_067691021.1, WP_067685272.1, WP_067696250.1, WP_067702552.1, WP_067694122.1, WP_067687268.1, WP_067699635.1, WP_067702621.1, WP_083971493.1, WP_067689102.1, WP_083971805.1, WP_067700226.1, WP_067685209.1, WP_067686864.1, WP_067698476.1, WP_067689186.1, WP_067685215.1, WP_067685774.1, WP_067688914.1, WP_067696787.1, WP_067706839.1, WP_083971953.1, WP_067700799.1, WP_083971817.1, WP_067688143.1, WP_067698272.1, WP_067690369.1, WP_067697216.1, WP_067699213.1, WP_067699261.1, WP_083970801.1, WP_067685609.1, WP_067691904.1, WP_067691991.1, WP_067693309.1, WP_067696746.1, WP_067699423.1, WP_083970811.1, WP_083971392.1, WP_083971489.1, WP_083972550.1, WP_083972649.1, WP_083970820.1, WP_067685231.1, WP_067689520.1, WP_067691316.1, WP_083970965.1, WP_067691603.1, WP_067706842.1, WP_067700270.1, WP_067687920.1, WP_067696839.1, WP_067686056.1, WP_067700232.1, WP_067708672.1, WP_067687005.1, WP_067683855.1, WP_067692676.1, WP_067696737.1, WP_067702347.1, WP_067691916.1, WP_067708747.1, WP_067691366.1, WP_067706099.1, WP_067685202.1, WP_067684921.1, WP_083971104.1, WP_067684919.1, WP_083970857.1, WP_067690117.1, WP_067707994.1, WP_067696429.1, WP_067685494.1, WP_067685264.1, WP_067685270.1, WP_067707581.1, WP_067692048.1, WP_067692666.1, WP_067695928.1, WP_067707915.1, WP_067696671.1, WP_067688611.1, WP_067686599.1, WP_067684448.1, WP_067688932.1, WP_067699601.1, WP_067696426.1, WP_067685885.1, WP_067690213.1, WP_067705828.1, WP_067707841.1, WP_067684450.1, WP_067698960.1, WP_067685762.1, WP_067691845.1, WP_067685754.1, WP_067688588.1, WP_067707034.1, WP_067707037.1, WP_067694468.1, WP_067696287.1, WP_067697192.1, WP_067701645.1, WP_067701643.1, WP_067698521.1, WP_067697597.1, WP_067698532.1, WP_067690580.1, WP_067690592.1, WP_067708429.1, WP_067684174.1, WP_067702290.1, WP_067687465.1, WP_067693182.1, WP_067694813.1, WP_067702815.1, WP_083971231.1, WP_083971726.1, WP_067698211.1, WP_067700641.1, WP_067688445.1, WP_067688920.1, WP_067706874.1, WP_067685468.1, WP_067697247.1, WP_067696512.1, WP_067700401.1, WP_083972108.1, WP_083971924.1, WP_067686061.1, WP_067699882.1, WP_067685301.1, WP_067686205.1, WP_067696540.1, WP_067693248.1, WP_067708154.1, WP_067705449.1, WP_083971343.1, WP_067684414.1, WP_067686516.1, WP_067687007.1, WP_067689691.1, WP_067690589.1, WP_067691532.1, WP_067697638.1, WP_067700280.1, WP_067706589.1, WP_067695834.1, WP_067695831.1